Phosphatidylethanolamine biosynthesis in Amblyomma parvum

Class: Phospholipid metabolism. Proteins placed by automatic annotation (unreviewed entries).

Other members. Genes: A0A023FVH1, A0A023FXC5
